One subsystem of Pfreii (Penicillium-GEMs), a genome-scale metabolic model of Penicillium freii: 3 reactions and 3 genes.
The model file names no subsystems; reactions are grouped by the subsystem or pathway that their identifiers have in BiGG, VMH, KEGG or MetaCyc, so a group may be only a fragment of its pathway.

reaction | equation | compartment | EC | gene rule | PMID
no name ENZRXN-19746 | oxygen (OXYGEN-MOLECULE_CCO-CYTOSOL) + linoleate → (8R)-HPODE | several | - | KUM64071.1 | -
9,12-octadecdienoate 8-hydroperoxide 8R-isomerase | (8R)-HPODE ⇌ (5S,8R,9Z,12Z)-5,8-dihydroxy-9,12-octadecadienoate | several | - | KUM62551.1 | -
no name _1.13.11__46-45__RXN | oxygen (OXYGEN-MOLECULE_CCO-CYTOSOL) + linoleate → (11S)-11-hydroperoxylinoleate | several | - | KUM56247.1 | -

Subsystem: Linoleic acid metabolism